Organism: Sphingomonas adhaesiva. Proteins placed by automatic annotation (unreviewed entries).

Sub-pathway: 5-aminolevulinate from glycine
Step 1 of 1: 5-aminolevulinate synthase (EC 2.3.1.37). Genes: hemA (COA07_08445, A0A2A4IAH8)
  succinyl-CoA + glycine + H(+) = 5-aminolevulinate + CO2 + CoA [RHEA:12921]

Sub-pathway: coproporphyrinogen-III from 5-aminolevulinate
Step 1 of 4: porphobilinogen synthase (EC 4.2.1.24). Genes: COA07_01770 (A0A2A4IEE4)
  2 5-aminolevulinate = porphobilinogen + 2 H2O + H(+) [RHEA:24064]
Step 2 of 4: hydroxymethylbilane synthase (EC 2.5.1.61). Genes: hemC (COA07_15500, A0A2A4I5G2)
  4 porphobilinogen + H2O = hydroxymethylbilane + 4 NH4(+) [RHEA:13185]
Step 4 of 4: uroporphyrinogen decarboxylase (EC 4.1.1.37). Genes: hemE (COA07_12445, A0A2A4I5E6)
  uroporphyrinogen III + 4 H(+) = coproporphyrinogen III + 4 CO2 [RHEA:19865]

Sub-pathway: protoporphyrinogen-IX from coproporphyrinogen-III (AdoMet route)
Step 1 of 1: coproporphyrinogen dehydrogenase (EC 1.3.98.3). Genes: hemN (COA07_17105, A0A2A4I4L6), hemN (COA07_09010, A0A2A4I820)
  coproporphyrinogen III + 2 S-adenosyl-L-methionine = protoporphyrinogen IX + 2 5'-deoxyadenosine + 2 L-methionine + 2 CO2 [RHEA:15425]

Sub-pathway: protoporphyrin-IX from protoporphyrinogen-IX
Step 1 of 1. Genes: COA07_12440 (A0A2A4I6F4)
  protoporphyrinogen IX + 3 A = protoporphyrin IX + 3 AH2 [RHEA:62000]

Pathway: protoporphyrin-IX biosynthesis (porphyrin-containing compound metabolism) in Sphingomonas adhaesiva.
